LPS lipid A biosynthesis in Knoellia aerolata DSM 18566

Class: Bacterial outer membrane biogenesis. Proteins placed by automatic annotation (unreviewed entries).

Member: glucosamine-1-phosphate N-acetyltransferase (EC 2.3.1.157); UDP-N-acetylglucosamine diphosphorylase (EC 2.7.7.23). Genes: glmU (N801_12955, A0A0A0JX37)
  alpha-D-glucosamine 1-phosphate + acetyl-CoA = N-acetyl-alpha-D-glucosamine 1-phosphate + CoA + H(+) [RHEA:13725]
  N-acetyl-alpha-D-glucosamine 1-phosphate + UTP + H(+) = UDP-N-acetyl-alpha-D-glucosamine + diphosphate [RHEA:13509]
